Arginine and proline metabolism in unclassified Ruminococcaceae (metagenomic species pangenome msp_1637)
Subsystem of Gut microbiome atlas model msp_1637, a genome-scale metabolic model of unclassified Ruminococcaceae (metagenomic species pangenome msp_1637). It holds 22 reactions.
The model file names no subsystems; reactions are grouped by the subsystem or pathway that their identifiers have in BiGG, VMH, KEGG or MetaCyc, so a group may be only a fragment of its pathway.

1. L-Arginine amidinohydrolase, EC 3.5.3.1
   H2O + L-Arginine => Ornithine + Urea  (cytosol)

2. L-Ornithine carboxy-lyase, EC 4.1.1.17
   Ornithine + H+ => CO2 + Putrescine  (cytosol)

3. Acetyl-CoA:alkane-alpha,omega-diamine N-acetyltransferase, EC 2.3.1.57
   Acetyl-CoA + Putrescine => CoA + H+ + N-Acetylputrescine  (cytosol)

4. L-Ornithine ammonia-lyase(cyclizing), EC 4.3.1.12
   Ornithine => NH3 + H+ + L-Proline  (cytosol)

5. L-Proline:NAD+ 5-oxidoreductase, EC 1.5.1.2
   NAD + L-Proline <=> NADH + H+ + 1-Pyrroline-5-carboxylate  (cytosol)

6. L-Proline:NADP+ 5-oxidoreductase, EC 1.5.1.2
   NADP + L-Proline <=> NADPH + H+ + 1-Pyrroline-5-carboxylate  (cytosol)

7. Carbamoyl-phosphate:L-ornithine carbamoyltransferase, EC 2.1.3.3
   Ornithine + Carbamoylphosphate => Phosphate + 2 H+ + Citrulline  (cytosol)

8. N2-Acetyl-L-ornithine:L-glutamate N-acetyltransferase, EC 2.3.1.35
   L-Glutamate + N-Acetylornithine <=> Ornithine + N-Acetyl-L-glutamate  (cytosol)

9. ATP:N-acetyl-L-glutamate 5-phosphotransferase, EC 2.7.2.8
   ATP + H+ + N-Acetyl-L-glutamate <=> ADP + n-acetylglutamyl-phosphate  (cytosol)

10. N-Acetyl-L-glutamate-5-semialdehyde:NADP+ 5-oxidoreductase, EC 1.2.1.38
   NADP + Phosphate + 2-Acetamido-5-oxopentanoate <=> NADPH + n-acetylglutamyl-phosphate  (cytosol)

11. L-Arginine carboxy-lyase, EC 4.1.1.19
   L-Arginine + H+ => CO2 + Agmatine  (cytosol)

12. Agmatine amidinohydrolase, EC 3.5.3.11
   H2O + Agmatine => Urea + Putrescine  (cytosol)

13. N-Carbamoylputrescine amidohydrolase, EC 3.5.1.53
   H2O + 2 H+ + N-Carbamoylputrescine => CO2 + NH3 + Putrescine  (cytosol)

14. N2-Acetyl-L-ornithine:2-oxoglutarate aminotransferase, EC 2.6.1.11
   2-Oxoglutarate + N-Acetylornithine <=> L-Glutamate + 2-Acetamido-5-oxopentanoate  (cytosol)

15. ATP:L-glutamate 5-phosphotransferase, EC 2.7.2.11
   ATP + L-Glutamate + H+ <=> ADP + L-Glutamyl 5-phosphate  (cytosol)

16. L-Glutamate-5-semialdehyde:NADP+ 5-oxidoreductase (phosphorylationg), EC 1.2.1.41
   NADP + Phosphate + L-Glutamate5-semialdehyde <=> NADPH + L-Glutamyl 5-phosphate  (cytosol)

17. Acetyl-CoA:L-glutamate N-acetyltransferase, EC 2.3.1.1
   Acetyl-CoA + L-Glutamate => CoA + H+ + N-Acetyl-L-glutamate  (cytosol)

18. 4-Guanidinobutanamide amidohydrolase, EC 3.5.1.4
   H2O + 4-Guanidinobutanamide => NH3 + 4-Guanidinobutanoate  (cytosol)

19. N-Methylimidazolidine-2,4-dione amidohydrolase (ATP-hydrolysing), EC 3.5.2.14
   2 H2O + ATP + N-Methylhydantoin => ADP + Phosphate + 2 H+ + N-Carbamoylsarcosine  (cytosol)

20. trans-4-Hydroxy-L-proline:NAD+ 5-oxidoreductase, EC 1.5.1.2, 1.5.1.12
   NAD + trans-4-Hydroxy-L-proline <=> NADH + H+ + 3-Hydroxy-L-1-pyrroline-5-carboxylate  (cytosol)

21. trans-4-Hydroxy-L-proline:NADP+ 5-oxidoreductase, EC 1.5.1.2, 1.5.1.12
   NADP + trans-4-Hydroxy-L-proline <=> NADPH + H+ + 3-Hydroxy-L-1-pyrroline-5-carboxylate  (cytosol)

22. rxn05124, EC 1.4.3.-
   H2O + O2 + gamma-L-Glutamylputrescine => NH3 + H2O2 + gamma-glutamyl-gamma-butyraldehyde  (cytosol)